DTDP-L-rhamnose biosynthesis in Marinicauda algicola

Class: Carbohydrate biosynthesis. Proteins placed by automatic annotation (unreviewed entries).

Member: dTDP-4-dehydrorhamnose 3,5-epimerase (EC 5.1.3.13). Genes: rfbC (E5163_04090, A0A4S2H3Z7)
  dTDP-4-dehydro-6-deoxy-alpha-D-glucose = dTDP-4-dehydro-beta-L-rhamnose [RHEA:16969]
Member: dTDP-4-dehydrorhamnose reductase (EC 1.1.1.133). Genes: rfbD (E5163_04080, A0A4S2H4T1)
  dTDP-beta-L-rhamnose + NADP(+) = dTDP-4-dehydro-beta-L-rhamnose + NADPH + H(+) [RHEA:21796]
